A KEGG organism pathway
Organism: eko
Derived from the reference map by orthology, which does not show that the pathway is active here.

Reaction sequence 1 (genes listed for only part of it)
1) D-Glucose 1-phosphate => UDP-glucose. UTP + D-Glucose 1-phosphate <=> Diphosphate + UDP-glucose (R00289, EC 2.7.7.9). Catalysed by UTP--glucose-1-phosphate uridylyltransferase: EKO11_1755, EKO11_2616.
2) UDP-glucose => Amylose. Reaction R00292. No gene is listed for this step.
3) From the substrate of step 1: D-Glucose 1-phosphate => ADP-glucose. ATP + D-Glucose 1-phosphate <=> Diphosphate + ADP-glucose (R00948, EC 2.7.7.27). Catalysed by glucose-1-phosphate adenylyltransferase: EKO11_0311.
4) ADP-glucose => Amylose. ADP-glucose + Amylose <=> ADP + Amylose (R02421, EC 2.4.1.21). Catalysed by starch synthase: EKO11_0312.
5) Amylose <=> Starch (R02110, EC 2.4.1.18). Catalysed by 1,4-alpha-glucan branching enzyme: EKO11_0309.

Reaction sequence 2
1) Starch => D-Glucose 1-phosphate. Starch + Orthophosphate <=> Amylose + D-Glucose 1-phosphate (R02111, EC 2.4.1.1). Catalysed by glycogen phosphorylase: EKO11_0313; 4-alpha-glucanotransferase: EKO11_0327; glycogen debranching enzyme: EKO11_0310.
2) D-Glucose 1-phosphate <=> D-Glucose 6-phosphate (R08639, EC 5.4.2.2). Catalysed by phosphoglucomutase: EKO11_3189.

Further reactions
- D-Glucose => D-Glucose 6-phosphate. ATP + D-Glucose <=> ADP + D-Glucose 6-phosphate (R00299, EC 2.7.1.2). Catalysed by glucokinase: EKO11_1330.
- alpha,alpha-Trehalose => D-Glucose. alpha,alpha-Trehalose + H2O <=> 2 D-Glucose (R00010, EC 3.2.1.28). Catalysed by alpha,alpha-trehalase: EKO11_2658, EKO11_0220.
- beta-D-Glucose 1-phosphate <=> D-Glucose 6-phosphate (R11310, EC 5.4.2.6). Catalysed by beta-phosphoglucomutase: EKO11_2533.
- D-Glucose 6-phosphate <=> D-Fructose 6-phosphate (R00771, EC 5.3.1.9). Catalysed by glucose-6-phosphate isomerase: EKO11_4297.
- UDP-glucose + D-Glucose 6-phosphate => alpha,alpha'-Trehalose 6-phosphate. UDP-glucose + alpha-D-Glucose 6-phosphate <=> UDP + alpha,alpha'-Trehalose 6-phosphate (R02737, EC 2.4.1.15). Catalysed by trehalose 6-phosphate synthase: EKO11_1874.
- alpha,alpha'-Trehalose 6-phosphate => D-Glucose + D-Glucose 6-phosphate. H2O + alpha,alpha'-Trehalose 6-phosphate <=> D-Glucose + D-Glucose 6-phosphate (R00837, EC 3.2.1.93). Catalysed by trehalose-6-phosphate hydrolase: EKO11_4072.
- alpha,alpha'-Trehalose 6-phosphate => alpha,alpha-Trehalose. alpha,alpha'-Trehalose 6-phosphate + H2O <=> alpha,alpha-Trehalose + Orthophosphate (R02778, EC 3.1.3.12). Catalysed by trehalose 6-phosphate phosphatase: EKO11_1873.
- alpha,alpha-Trehalose => alpha,alpha'-Trehalose 6-phosphate. alpha,alpha-Trehalose + Protein N(pi)-phospho-L-histidine <=> alpha,alpha'-Trehalose 6-phosphate + Protein histidine (R02780, EC 2.7.1.201). Catalysed by sugar PTS system EIIA component: EKO11_1311; trehalose PTS system EIIBC or EIIBCA component: EKO11_4071.
- Cellobiose => D-Glucose. Cellobiose + H2O <=> 2 D-Glucose (R00306, EC 3.2.1.21). Catalysed by beta-glucosidase: EKO11_1622.
- Cellobiose => 6-Phospho-beta-D-glucosyl-(1,4)-D-glucose. Protein N(pi)-phospho-L-histidine + Cellobiose <=> Protein histidine + 6-Phospho-beta-D-glucosyl-(1,4)-D-glucose (R11172, EC 2.7.1.205). Catalysed by cellobiose PTS system EIIA component: EKO11_2281, EKO11_2039; cellobiose PTS system EIIB component: EKO11_2279, EKO11_2037; cellobiose PTS system EIIC component: EKO11_2280, EKO11_2038.
- 6-Phospho-beta-D-glucosyl-(1,4)-D-glucose => D-Glucose 6-phosphate + D-Glucose. 6-Phospho-beta-D-glucosyl-(1,4)-D-glucose + H2O <=> D-Glucose + D-Glucose 6-phosphate (R00839, EC 3.2.1.86). Catalysed by 6-phospho-beta-glucosidase: EKO11_2041; 6-phospho-beta-glucosidase: EKO11_2283, EKO11_0830, EKO11_1059, EKO11_4628.
- Cellodextrin => Cellobiose + D-Glucose. Cellodextrin + (n-2) H2O <=> (n-2) D-Glucose + Cellobiose (R02887, EC 3.2.1.21). Catalysed by beta-glucosidase: EKO11_1622.
- Starch <=> Dextrin + Maltose (R02112, EC 3.2.1.1). Catalysed by alpha-amylase: EKO11_1847, EKO11_0155.
- Maltose => D-Glucose. Maltose + H2O <=> 2 D-Glucose (R00028, EC 3.2.1.20). Catalysed by alpha-glucosidase: EKO11_3446.
- Maltose => Maltose 6'-phosphate. Protein N(pi)-phospho-L-histidine + Maltose <=> Protein histidine + Maltose 6'-phosphate (R04111, EC 2.7.1.208). Catalysed by alpha-glucoside PTS system EIICB component: EKO11_0020; sugar PTS system EIIA component: EKO11_1311; maltose/glucose PTS system EIICB component: EKO11_2155.
- Maltose => D-Glucose + Amylose. Amylose + n D-Glucose <=> n Maltose (R05196, EC 2.4.1.25). Catalysed by 4-alpha-glucanotransferase: EKO11_0327.
- Maltodextrin => Maltose. Maltodextrin + H2O <=> Maltose (R11262, EC 3.2.1.1). Catalysed by alpha-amylase: EKO11_1847, EKO11_0155.
- Sucrose => D-Glucose + D-Fructose. Sucrose + H2O <=> D-Fructose + D-Glucose (R00801, EC 3.2.1.20, 3.2.1.26). Catalysed by alpha-glucosidase: EKO11_3446; beta-fructofuranosidase: EKO11_1355.
- D-Fructose => D-Fructose 6-phosphate. ATP + D-Fructose <=> ADP + D-Fructose 6-phosphate (R00760, EC 2.7.1.4). Catalysed by fructokinase: EKO11_1356, EKO11_3454.
- Sucrose 6-phosphate => D-Fructose + D-Glucose 6-phosphate. Sucrose 6-phosphate + H2O <=> D-Fructose + D-Glucose 6-phosphate (R03921, EC 3.2.1.26). Catalysed by beta-fructofuranosidase: EKO11_1355.
- UDP-glucose => Cellulose. UDP-glucose + Cellulose <=> UDP + Cellulose (R02889, EC 2.4.1.12). Catalysed by cellulose synthase (UDP-forming): EKO11_0206.
- beta-D-Glucoside => D-Glucose. beta-D-Glucoside + H2O <=> D-Glucose + ROH (R03527, EC 3.2.1.21). Catalysed by beta-glucosidase: EKO11_1622.

Name of this pathway: Starch and sucrose metabolism - eko
KEGG pathway eko00500
Class: Metabolism > Carbohydrate metabolism

Modules complete in this genome
- Glycogen degradation, glycogen => glucose-6P (M00855)
- Glycogen biosynthesis, glucose-1P => glycogen/starch (M00854)
